Quorum sensing - Neisseria perflava
KEGG pathway npf02024
Organism: Neisseria perflava (Prokaryotes > Bacteria > Betaproteobacteria > Neisseria)
The steps and any description are KEGG's general ones. This genome's genes are matched to them by orthology.
Class: Cellular Processes > Cellular community - prokaryotes

Quorum sensing (QS) is a regulatory system that allows bacteria to share information about cell density and adjust gene expression accordingly. All QS bacteria produce and release chemical signal molecules called autoinducers (AIs) that increase in concentration as a function of cell density. The most commonly studied AIs belong to one of the following three categories: acylated homoserine lactones, also referred to as AI-1, used by Gram-negative bacteria; peptide signals, used by Gram-positive bacteria; and AI-2, used by both Gram-negative and Gram-positive bacteria. QS can be divided into at least 4 steps: production of AIs by the bacterial cell; release of AIs, either actively or passively, into the surrounding environment; recognition of AIs by specific receptors; and leading to changes in gene regulation once they exceed a threshold concentration. The processes controlled by QS include virulence, competence, conjugation, antibiotic production, motility, sporulation, and biofilm formation.

Interactions and regulation (reference wiring, genes placed by orthology)
- Key: -> activation, -| inhibition, => induced expression, =| repressed expression, --- binding, -+- dissociation, ..> indirect effect, -/- lost interaction, ... state change.
- luxS is linked to R-THMF (relation type not given)

Genes
- luxS (LPB400_02915): S-ribosylhomocysteine lyase [K07173; EC 4.4.1.21]
- hfq (LPB400_04785): RNA chaperone Hfq [K03666]
- trpE (LPB400_07970): anthranilate synthase component I [K01657; EC 4.1.3.27]
- LPB400_08010: aminodeoxychorismate/anthranilate synthase component II [K01658; EC 4.1.3.27]
- aroG (LPB400_00320): 3-deoxy-7-phosphoheptulonate synthase AroG [K01626; EC 2.5.1.54]
- LPB400_04860: AMP-binding protein [K01897; EC 6.2.1.3]
- LPB400_05225: fatty acid--CoA ligase [K01897; EC 6.2.1.3]
- LPB400_05280: transcriptional repressor [K09823]
- ribA (LPB400_09190): GTP cyclohydrolase II [K01497; EC 3.5.4.25]
- ribD (LPB400_10675): bifunctional diaminohydroxyphosphoribosylaminopyrimidine deaminase/5-amino-6-(5-phosphoribosylamino)uracil reductase RibD [K11752; EC 3.5.4.26, 1.1.1.193]
- LPB400_03735: efflux transporter outer membrane subunit [K18139]
- LPB400_09090: efflux transporter outer membrane subunit [K18139]
- LPB400_05025: oligopeptide ABC transporter substrate-binding protein OppA [K15580]
- oppB (LPB400_05035): oligopeptide ABC transporter permease OppB [K15581]
- oppC (LPB400_05040): oligopeptide ABC transporter permease OppC [K15582]
- LPB400_05045: ABC transporter ATP-binding protein [K10823, K15583]
- yidC (LPB400_10475): membrane protein insertase YidC [K03217]
- secE (LPB400_01395): preprotein translocase subunit SecE [K03073]
- secG (LPB400_02585): preprotein translocase subunit SecG [K03075]
- secY (LPB400_01230): preprotein translocase subunit SecY [K03076]
- yajC (LPB400_04170): preprotein translocase subunit YajC [K03210]
- secA (LPB400_09910): preprotein translocase subunit SecA [K03070; EC 7.4.2.8]
- ftsY (LPB400_01880): signal recognition particle-docking protein FtsY [K03110]
- secB (LPB400_04600): protein-export chaperone SecB [K03071]
- ffh (LPB400_00450): signal recognition particle protein [K03106; EC 3.6.5.4]

Compounds on the reference map, across all species
Oxygen; Orthophosphate; Sulfate; Succinate semialdehyde; 4-Aminobutanoate; L-Noradrenaline; L-Adrenaline; L-Fucose; N-Butyryl-L-homoserine lactone; N-(3-Oxooctanoyl)homoserine lactone; N-Heptanoylhomoserine lactone; N-(3-Hydroxy-7-cis-tetradecenoyl)homoserine lactone; 2-Heptyl-3-hydroxy-quinolone; AI-2; 3',5'-Cyclic diGMP; CAI-1; N-Acyl-L-homoserine lactone; cis-11-Methyl-2-dodecenoic acid; 2-Heptyl-4(1H)-quinolone; N-(4-Coumaroyl)-L-homoserine lactone; (4S)-4-Hydroxy-5-phosphooxypentane-2,3-dione; N-(3-Hydroxybutanoyl)-L-homoserine lactone; N-Hexanoyl-L-homoserine lactone; N-(3-Oxohexanoyl)-L-homoserine lactone; N-Octanoyl-L-homoserine lactone; N-3-Hydroxyoctanoyl-L-homoserine lactone; N-3-Oxo-dodecanoyl-L-homoserine lactone; cis-2-Dodecenoic acid; AIP-1; CSP; CSP; Blp; SHP2; SHP3; cCF10; iCF10; cAD1; iAD1; ComX pheromone; PhrA pentapeptide; PhrC pentapeptide; PhrE pentapeptide; PhrF pentapeptide; PhrG pentapeptide; PhrH pentapeptide; PhrK pentapeptide; NprX peptide; PapR peptide; AIP-2; AIP-3; AIP-4; AgrD peptide; AgrD1 peptide; GBAP; R-THMF

Related pathways
- Flagellar assembly
